Pathway: Nitrotoluene degradation - Aeromonas bestiarum
KEGG pathway abes00633
Organism: Aeromonas bestiarum (Prokaryotes > Bacteria > other Gammaproteobacteria > Aeromonas)
Genes are placed on KEGG's reference pathway by orthology. The organism may not use every step.
Class: Metabolism > Xenobiotics biodegradation and metabolism

Reactions:
  Trinitrotoluene => 4-Hydroxylamino-2,6-dinitrotoluene. Trinitrotoluene + 2 NADPH + 2 H+ <=> 4-Hydroxylamino-2,6-dinitrotoluene + 2 NADP+ + H2O (R08014, EC 1.-.-.-). Catalysed by N-ethylmaleimide reductase: IU367_08440, IU367_18040.
  2,4-Diamino-6-nitrotoluene <=> 2,4-Diamino-6-hydroxylaminotoluene (R08034, EC 1.12.99.6). Catalysed by hydrogenase large subunit: hybC (IU367_12705); hydrogenase small subunit: hybO (IU367_12720).
  Trinitrotoluene => 4-Hydroxylamino-2,6-dinitrotoluene. Trinitrotoluene + 2 NADH + 2 H+ <=> 4-Hydroxylamino-2,6-dinitrotoluene + 2 NAD+ + H2O (R08017, EC 1.-.-.-). Catalysed by N-ethylmaleimide reductase: IU367_08440, IU367_18040.
  Trinitrotoluene => 2-Hydroxylamino-4,6-dinitrotoluene. Trinitrotoluene + 2 NADH + 2 H+ <=> 2-Hydroxylamino-4,6-dinitrotoluene + 2 NAD+ + H2O (R08042, EC 1.-.-.-). Catalysed by N-ethylmaleimide reductase: IU367_08440, IU367_18040.
